Tetrahydrofolate interconversion in Brachypodius melanocephalos

Class: One-carbon metabolism. Proteins placed by automatic annotation (unreviewed entries).

Member: glycine hydroxymethyltransferase (EC 2.1.2.1). Genes: Shmt1 (BRAATR_R09877, A0A7K7MQP5)
  (6R)-5,10-methylene-5,6,7,8-tetrahydrofolate + glycine + H2O = (6S)-5,6,7,8-tetrahydrofolate + L-serine [RHEA:15481]
Member: methylenetetrahydrofolate reductase (NADPH) (EC 1.5.1.53); methylenetetrahydrofolate reductase [NAD(P)H] (EC 1.5.1.20). Genes: Mthfr (BRAATR_R09189, A0A7K7MLP9)
  (6S)-5-methyl-5,6,7,8-tetrahydrofolate + NADP(+) = (6R)-5,10-methylene-5,6,7,8-tetrahydrofolate + NADPH + H(+) [RHEA:19817]
Member: methenyltetrahydrofolate cyclohydrolase (EC 3.5.4.9); formate--tetrahydrofolate ligase (EC 6.3.4.3). Genes: Mthfd1 (BRAATR_R05524, A0A7K7LZH1)
  (6R)-5,10-methenyltetrahydrofolate + H2O = (6R)-10-formyltetrahydrofolate + H(+) [RHEA:23700]
  (6S)-5,6,7,8-tetrahydrofolate + formate + ATP = (6R)-10-formyltetrahydrofolate + ADP + phosphate [RHEA:20221]
Other members. Genes: Shmt2 (BRAATR_R09752, A0A7K7M8A7), Mthfd1l (BRAATR_R10033, A0A7K7MPV5)
